Polypeptide chain elongation in Gloeocapsopsis dulcis AAB1 = 1H9

Class: Protein biosynthesis. Proteins placed by automatic annotation (unreviewed entries).

Other members. Genes: efp (BWI75_02170, A0A6N8FQX7)
